Arfaptin-2 (Arfip2, UniProt Q9D7M3)

Organism: Mus musculus

Function
Putative target protein of ADP-ribosylation factor. Involved in membrane ruffling (By similarity).

Regulation
Ras-related C3 botulinum toxin substrate 1 activates (+) Arfaptin-2